Lipoprotein biosynthesis (signal peptide cleavage) in Thermosyntropha lipolytica DSM 11003

Class: Protein modification. Proteins placed by automatic annotation (unreviewed entries).

Other members. Genes: lspA (SAMN02745221_01469, A0A1M5PHI5)
